A KEGG organism pathway
Organism: Setaria viridis (green foxtail) (Eukaryotes > Plants > Monocots > Grass family)
The steps and any description are KEGG's general ones. This genome's genes are matched to them by orthology.
Only part of this genome's gene assignments is listed here.

Reaction sequence 1
1. L-Tyrosine <=> 3-(4-Hydroxyphenyl)pyruvate. L-Tyrosine + 2-Oxoglutarate <=> 3-(4-Hydroxyphenyl)pyruvate + L-Glutamate (R00734, EC 2.6.1.1, 2.6.1.5, 2.6.1.9). Catalysed by aspartate aminotransferase, chloroplastic: 117841403; tyrosine aminotransferase: 117833356, 117833371, 117845643, 117853535, 117853884, 117854015, 117861201; histidinol-phosphate aminotransferase: 117836665; aspartate aminotransferase, cytoplasmic: 117856971; aspartate aminotransferase, mitochondrial: 117852372, 117853026; bifunctional aspartate aminotransferase and glutamate/aspartate-prephenate aminotransferase: 117851002.
2. 3-(4-Hydroxyphenyl)pyruvate => Homogentisate. 3-(4-Hydroxyphenyl)pyruvate + Oxygen <=> Homogentisate + CO2 (R02521, EC 1.13.11.27). Catalysed by 4-hydroxyphenylpyruvate dioxygenase: 117844874, 117844883.
3. Homogentisate => 4-Maleylacetoacetate. Homogentisate + Oxygen <=> 4-Maleylacetoacetate (R02519, EC 1.13.11.5). Catalysed by homogentisate 1,2-dioxygenase: 117852555.
4. 4-Maleylacetoacetate <=> 4-Fumarylacetoacetate (R03181, EC 5.2.1.2). Catalysed by maleylacetoacetate isomerase: 117846808, 117846809, 117857888.
5. 4-Fumarylacetoacetate => Acetoacetate + Fumarate. Acetoacetate + Fumarate <=> 4-Fumarylacetoacetate + H2O (R01364, EC 3.7.1.2). Catalysed by fumarylacetoacetase: 117859826.

Further reactions
  3,4-Dihydroxy-L-phenylalanine => Dopamine. 3,4-Dihydroxy-L-phenylalanine <=> Dopamine + CO2 (R02080, EC 4.1.1.28). Catalysed by aromatic-L-amino-acid/L-tryptophan decarboxylase: 117834374, 117845966, 117866385, 117866448.
  L-Tyrosine => 3,4-Dihydroxy-L-phenylalanine. Oxygen + 2 L-Tyrosine <=> 2 3,4-Dihydroxy-L-phenylalanine (R00031, EC 1.10.3.1). Catalysed by polyphenol oxidase: 117856515, 117861508.
  3,4-Dihydroxy-L-phenylalanine => Dopaquinone. Oxygen + 2 3,4-Dihydroxy-L-phenylalanine <=> 2 Dopaquinone + 2 H2O (R00045, EC 1.10.3.1). Catalysed by polyphenol oxidase: 117856515, 117861508.
  L-Tyrosine => Tyramine. L-Tyrosine <=> Tyramine + CO2 (R00736, EC 4.1.1.28). Catalysed by aromatic-L-amino-acid/L-tryptophan decarboxylase: 117834374, 117845966, 117866385, 117866448.
  Tyramine => 4-Hydroxyphenylacetaldehyde. Tyramine + H2O + Oxygen <=> 4-Hydroxyphenylacetaldehyde + Ammonia + Hydrogen peroxide (R02382, EC 1.4.3.21). Catalysed by primary-amine oxidase: 117846315, 117865040.
  3-Fumarylpyruvate => Pyruvate + Fumarate. 3-Fumarylpyruvate + H2O <=> Fumarate + Pyruvate (R01085, EC 3.7.1.5). Catalysed by acylpyruvate hydrolase: 117838333.
  L-Tyrosine => Dopaquinone. 3,4-Dihydroxy-L-phenylalanine + L-Tyrosine + Oxygen <=> Dopaquinone + 3,4-Dihydroxy-L-phenylalanine + H2O (R02078, EC 1.10.3.1). Catalysed by polyphenol oxidase: 117856515, 117861508.
  Dopamine => 3,4-Dihydroxyphenylacetaldehyde. Dopamine + H2O + Oxygen <=> 3,4-Dihydroxyphenylacetaldehyde + Ammonia + Hydrogen peroxide (R04300, EC 1.4.3.21). Catalysed by primary-amine oxidase: 117846315, 117865040.
  3,4-Dihydroxyphenylethyleneglycol <=> 3,4-Dihydroxymandelaldehyde. 3,4-Dihydroxyphenylethyleneglycol + NAD+ <=> 3,4-Dihydroxymandelaldehyde + NADH + H+ (R04880, EC 1.1.1.1). Catalysed by alcohol dehydrogenase: 117835343, 117835986, 117863731; S-(hydroxymethyl)glutathione dehydrogenase / alcohol dehydrogenase: 117838037, 117838038, 117841547, 117842786, 117845477; alcohol dehydrogenase class-P: 117833817, 117834143.

Name of this pathway: Tyrosine metabolism - Setaria viridis (green foxtail)
KEGG pathway svs00350
Class: Metabolism > Amino acid metabolism

Modules complete in this genome
  Tyrosine degradation, tyrosine => homogentisate (M00044)
